Organism: Phyllostomus discolor. Proteins placed by automatic annotation (unreviewed entries).

Member: long-chain-acyl-CoA dehydrogenase (EC 1.3.8.8). Genes: ACADL (A0A6J2LHH3)
  hexanoyl-CoA + oxidized [electron-transfer flavoprotein] + H(+) = (2E)-hexenoyl-CoA + reduced [electron-transfer flavoprotein] [RHEA:43464]
  oxidized [electron-transfer flavoprotein] + hexadecanoyl-CoA + H(+) = (2E)-hexadecenoyl-CoA + reduced [electron-transfer flavoprotein] [RHEA:43448]
  tetradecanoyl-CoA + oxidized [electron-transfer flavoprotein] + H(+) = (2E)-tetradecenoyl-CoA + reduced [electron-transfer flavoprotein] [RHEA:47316]
  dodecanoyl-CoA + oxidized [electron-transfer flavoprotein] + H(+) = (2E)-dodecenoyl-CoA + reduced [electron-transfer flavoprotein] [RHEA:47296]
  decanoyl-CoA + oxidized [electron-transfer flavoprotein] + H(+) = (2E)-decenoyl-CoA + reduced [electron-transfer flavoprotein] [RHEA:48176]
  octanoyl-CoA + oxidized [electron-transfer flavoprotein] + H(+) = (2E)-octenoyl-CoA + reduced [electron-transfer flavoprotein] [RHEA:48180]
  octadecanoyl-CoA + oxidized [electron-transfer flavoprotein] + H(+) = (2E)-octadecenoyl-CoA + reduced [electron-transfer flavoprotein] [RHEA:47240]
  a long-chain 2,3-saturated fatty acyl-CoA + oxidized [electron-transfer flavoprotein] + H(+) = a long-chain (2E)-enoyl-CoA + reduced [electron-transfer flavoprotein] [RHEA:17721]
  oxidized [electron-transfer flavoprotein] + (9Z)-octadecenoyl-CoA + H(+) = (2E,9Z)-octadecadienoyl-CoA + reduced [electron-transfer flavoprotein] [RHEA:47300]
  eicosanoyl-CoA + oxidized [electron-transfer flavoprotein] + H(+) = (2E)-eicosenoyl-CoA + reduced [electron-transfer flavoprotein] [RHEA:47236]
  docosanoyl-CoA + oxidized [electron-transfer flavoprotein] + H(+) = (2E)-docosenoyl-CoA + reduced [electron-transfer flavoprotein] [RHEA:47228]
  (5Z)-tetradecenoyl-CoA + oxidized [electron-transfer flavoprotein] + H(+) = (2E,5Z)-tetradecadienoyl-CoA + reduced [electron-transfer flavoprotein] [RHEA:47448]
  tetracosanoyl-CoA + oxidized [electron-transfer flavoprotein] + H(+) = (2E)-tetracosenoyl-CoA + reduced [electron-transfer flavoprotein] [RHEA:47232]
Member: medium-chain acyl-CoA dehydrogenase (EC 1.3.8.7). Genes: ACADM (A0A6J2LNH3)
  hexanoyl-CoA + oxidized [electron-transfer flavoprotein] + H(+) = (2E)-hexenoyl-CoA + reduced [electron-transfer flavoprotein] [RHEA:43464]
  tetradecanoyl-CoA + oxidized [electron-transfer flavoprotein] + H(+) = (2E)-tetradecenoyl-CoA + reduced [electron-transfer flavoprotein] [RHEA:47316]
  oxidized [electron-transfer flavoprotein] + hexadecanoyl-CoA + H(+) = (2E)-hexadecenoyl-CoA + reduced [electron-transfer flavoprotein] [RHEA:43448]
  dodecanoyl-CoA + oxidized [electron-transfer flavoprotein] + H(+) = (2E)-dodecenoyl-CoA + reduced [electron-transfer flavoprotein] [RHEA:47296]
  a medium-chain 2,3-saturated fatty acyl-CoA + oxidized [electron-transfer flavoprotein] + H(+) = a medium-chain (2E)-enoyl-CoA + reduced [electron-transfer flavoprotein] [RHEA:14477]
  pentanoyl-CoA + oxidized [electron-transfer flavoprotein] + H(+) = (2E)-pentenoyl-CoA + reduced [electron-transfer flavoprotein] [RHEA:43456]
  decanoyl-CoA + oxidized [electron-transfer flavoprotein] + H(+) = (2E)-decenoyl-CoA + reduced [electron-transfer flavoprotein] [RHEA:48176]
  octanoyl-CoA + oxidized [electron-transfer flavoprotein] + H(+) = (2E)-octenoyl-CoA + reduced [electron-transfer flavoprotein] [RHEA:48180]

Pathway: mitochondrial fatty acid beta-oxidation (lipid metabolism) in Phyllostomus discolor.
